Pathway: Arginine and proline metabolism - Centruroides sculpturatus (bark scorpion)
KEGG pathway cscu00330
Organism: Centruroides sculpturatus (bark scorpion) (Eukaryotes > Animals > other Arthropods > Chelicerates)
Projected from a reference pathway through KEGG orthologs, so not all of it need apply to this organism.
Class: Metabolism > Amino acid metabolism

[Proline metabolism (module M00972, complete in this genome)]
Step 1: L-Ornithine <=> L-Glutamate 5-semialdehyde. L-Ornithine + 2-Oxoglutarate <=> L-Glutamate 5-semialdehyde + L-Glutamate (R00667, EC 2.6.1.13). Catalysed by ornithine--oxo-acid transaminase: Oat (111634021).
Step 2: L-Glutamate 5-semialdehyde <=> (S)-1-Pyrroline-5-carboxylate. L-Glutamate 5-semialdehyde <=> (S)-1-Pyrroline-5-carboxylate + H2O (R03314). Non-enzymatic.
Step 3: (S)-1-Pyrroline-5-carboxylate <=> L-Proline. L-Proline + NAD+ <=> (S)-1-Pyrroline-5-carboxylate + NADH + H+ (R01248, EC 1.5.1.2). Catalysed by pyrroline-5-carboxylate reductase: P5cr-2 (111621613), 111631652. Alternatively: L-Proline + NADP+ <=> (S)-1-Pyrroline-5-carboxylate + NADPH + H+ (R01251, EC 1.5.1.2). Catalysed by pyrroline-5-carboxylate reductase: P5cr-2, 111631652.
Step 4: L-Proline => (S)-1-Pyrroline-5-carboxylate. L-Proline + Quinone <=> (S)-1-Pyrroline-5-carboxylate + Hydroquinone (R01253, EC 1.5.5.2). Catalysed by proline dehydrogenase: 111619188, slgA (111641249).

[Proline biosynthesis, glutamate => proline (module M00015, complete in this genome)]
Step 1: L-Glutamate => L-Glutamyl 5-phosphate. ATP + L-Glutamate <=> ADP + L-Glutamyl 5-phosphate (R00239, EC 2.7.2.11). Catalysed by delta-1-pyrroline-5-carboxylate synthetase: P5CS (111635078).
Step 2: L-Glutamyl 5-phosphate => L-Glutamate 5-semialdehyde. L-Glutamate 5-semialdehyde + Orthophosphate + NADP+ <=> L-Glutamyl 5-phosphate + NADPH + H+ (R03313, EC 1.2.1.41). Catalysed by delta-1-pyrroline-5-carboxylate synthetase: P5CS.
Step 3: L-Glutamate 5-semialdehyde <=> (S)-1-Pyrroline-5-carboxylate. L-Glutamate 5-semialdehyde <=> (S)-1-Pyrroline-5-carboxylate + H2O (R03314). Non-enzymatic.
Step 4: (S)-1-Pyrroline-5-carboxylate <=> L-Proline. Reaction R01251 (P5cr-2, 111631652), as in step 3 of module M00972.

[Polyamine biosynthesis, arginine => ornithine => putrescine (module M00134, complete in this genome)]
Step 1: L-Arginine => L-Ornithine. L-Arginine + H2O <=> L-Ornithine + Urea (R00551, EC 3.5.3.1). Catalysed by arginase: 111626337.
Step 2: L-Ornithine => Putrescine. L-Ornithine <=> Putrescine + CO2 (R00670, EC 4.1.1.17). Catalysed by ornithine decarboxylase: 111631599, 111634290, 111634303, 111634309, 111634311.

[GABA biosynthesis, eukaryotes, putrescine => GABA (module M00135, complete in this genome)]
Step 1: Putrescine => N-Acetylputrescine. Reaction R01156. No gene is listed for this step.
Step 2: N-Acetylputrescine => N4-Acetylaminobutanal. N-Acetylputrescine + H2O + Oxygen <=> N4-Acetylaminobutanal + Ammonia + Hydrogen peroxide (R04025, EC 1.4.3.4). Catalysed by monoamine oxidase: 111637088, 111637093, 111640034.
Step 3: N4-Acetylaminobutanal => 4-Acetamidobutanoate. N4-Acetylaminobutanal + NAD+ + H2O <=> 4-Acetamidobutanoate + NADH + H+ (R05050, EC 1.2.1.3). Catalysed by aldehyde dehydrogenase (NAD+): 111617671, 111633513, Aldh (111635511), 111636980; aldehyde dehydrogenase family 9 member A1: 111642601; aldehyde dehydrogenase family 7 member A1: 111632173, 111632185.
Step 4: 4-Acetamidobutanoate => 4-Aminobutanoate. Reaction R01987. No gene is listed for this step.

[Polyamine biosynthesis, arginine => agmatine => putrescine => spermidine (module M00133, partly present)]
Step 1: L-Arginine => Agmatine. Reaction R00566. No gene is listed for this step.
Step 2: Agmatine => Putrescine. Reaction R01157. No gene is listed for this step.
Step 3: New starting compound: S-Adenosyl-L-methionine => S-Adenosylmethioninamine. S-Adenosyl-L-methionine + H+ <=> S-Adenosylmethioninamine + CO2 (R00178, EC 4.1.1.50). Catalysed by S-adenosylmethionine decarboxylase: SamDC (111617842).
Step 4: S-Adenosylmethioninamine + Putrescine => Spermidine. S-Adenosylmethioninamine + Putrescine <=> 5'-Methylthioadenosine + Spermidine (R01920, EC 2.5.1.16). Catalysed by spermidine synthase: SpdS (111613643).

[Further reactions]
- L-Glutamate 5-semialdehyde => L-Glutamate. L-Glutamate 5-semialdehyde + NADP+ + H2O <=> L-Glutamate + NADPH + H+ (R13148, EC 1.2.1.88). Catalysed by 1-pyrroline-5-carboxylate dehydrogenase: 111626060.
- L-Arginine => L-Arginine phosphate. ATP + L-Arginine <=> ADP + L-Arginine phosphate (R00554, EC 2.7.3.3). Catalysed by arginine kinase: Argk1 (111613809), 111614586.
- L-Arginine => N(omega)-Hydroxyarginine. L-Arginine + Oxygen + NADPH + H+ <=> N(omega)-Hydroxyarginine + NADP+ + H2O (R00558, EC 1.14.13.39). Catalysed by nitric-oxide synthase, brain: Nos (111620432), 111620451; nitric-oxide synthase, inducible: 111619022.
- N(omega)-Hydroxyarginine => Nitric oxide. NADPH + 2 N(omega)-Hydroxyarginine + 2 Oxygen + H+ <=> NADP+ + 2 Nitric oxide + 2 L-Citrulline + 2 H2O (R00111, EC 1.14.13.39). Catalysed by nitric-oxide synthase, brain: Nos, 111620451; nitric-oxide synthase, inducible: 111619022.
- 4-Guanidinobutanoate <=> 4-Aminobutanoate. 4-Guanidinobutanoate + H2O <=> 4-Aminobutanoate + Urea (R01990, EC 3.5.3.7). Catalysed by taurocyamine/4-guanidinobutanoate/3-guanidinopropanoate hydrolase: 111634361.
- 4-Aminobutanoate => Homocarnosine. Homocarnosine + H2O <=> 4-Aminobutanoate + L-Histidine (R01992, EC 3.4.13.18). Catalysed by cytosolic nonspecific dipeptidase: Cndp2 (111636340).
- 4-Aminobutyraldehyde => 4-Aminobutanoate. 4-Aminobutyraldehyde + NADP+ + H2O <=> 4-Aminobutanoate + NADPH + H+ (R01986, EC 1.2.1.3). Catalysed by aldehyde dehydrogenase (NAD+): 111617671, 111633513, Aldh, 111636980; aldehyde dehydrogenase family 9 member A1: 111642601; aldehyde dehydrogenase family 7 member A1: 111632173, 111632185.
- 4-Aminobutyraldehyde => 4-Aminobutanoate. 4-Aminobutyraldehyde + NAD+ + H2O <=> 4-Aminobutanoate + NADH + H+ (R02549, EC 1.2.1.3). Catalysed by aldehyde dehydrogenase (NAD+): 111617671, 111633513, Aldh, 111636980; aldehyde dehydrogenase family 9 member A1: 111642601; aldehyde dehydrogenase family 7 member A1: 111632173, 111632185.
- Putrescine => N-Acetylputrescine. Acetyl-CoA + Putrescine <=> CoA + N-Acetylputrescine (R01154, EC 2.3.1.57). Catalysed by diamine N-acetyltransferase: 111642526.
- S-Adenosylmethioninamine + Spermidine => Spermine. S-Adenosylmethioninamine + Spermidine <=> 5'-Methylthioadenosine + Spermine (R02869, EC 2.5.1.22). Catalysed by spermine synthase: 111623623.
- Spermine => Spermidine. Spermine + Oxygen + H2O <=> Spermidine + 3-Aminopropanal + Hydrogen peroxide (R09076, EC 1.5.3.16). Catalysed by spermine oxidase: 111621045.
- L-Glutamate 5-semialdehyde => L-Glutamate. L-Glutamate 5-semialdehyde + NAD+ + H2O <=> L-Glutamate + NADH + H+ (R00245, EC 1.2.1.88). Catalysed by 1-pyrroline-5-carboxylate dehydrogenase: 111626060.
- (S)-1-Pyrroline-5-carboxylate => L-Glutamate. (S)-1-Pyrroline-5-carboxylate + NAD+ + 2 H2O <=> L-Glutamate + NADH + H+ (R00707, EC 1.2.1.88). Catalysed by 1-pyrroline-5-carboxylate dehydrogenase: 111626060.
- L-Proline => Hydroxyproline. L-Proline + 2-Oxoglutarate + Oxygen <=> Hydroxyproline + Succinate + CO2 (R01252, EC 1.14.11.2). Catalysed by prolyl 4-hydroxylase: 111617101, 111629884, PH4alphaEFB (111633087).
- Hydroxyproline => L-1-Pyrroline-3-hydroxy-5-carboxylate. Hydroxyproline + Quinone <=> L-1-Pyrroline-3-hydroxy-5-carboxylate + Hydroquinone (R03295, EC 1.5.5.3). Catalysed by hydroxyproline dehydrogenase: 111619182.
- L-1-Pyrroline-3-hydroxy-5-carboxylate => Hydroxyproline. Hydroxyproline + NAD+ <=> L-1-Pyrroline-3-hydroxy-5-carboxylate + NADH + H+ (R03291, EC 1.5.1.2). Catalysed by pyrroline-5-carboxylate reductase: P5cr-2, 111631652.
- L-1-Pyrroline-3-hydroxy-5-carboxylate => Hydroxyproline. Hydroxyproline + NADP+ <=> L-1-Pyrroline-3-hydroxy-5-carboxylate + NADPH + H+ (R03293, EC 1.5.1.2). Catalysed by pyrroline-5-carboxylate reductase: P5cr-2, 111631652.
- L-4-Hydroxyglutamate semialdehyde => L-erythro-4-Hydroxyglutamate. L-erythro-4-Hydroxyglutamate + NADH + H+ <=> L-4-Hydroxyglutamate semialdehyde + NAD+ + H2O (R05051, EC 1.2.1.88). Catalysed by 1-pyrroline-5-carboxylate dehydrogenase: 111626060.
- L-erythro-4-Hydroxyglutamate => (4R)-4-Hydroxy-2-oxoglutarate. L-erythro-4-Hydroxyglutamate + 2-Oxoglutarate <=> (4R)-4-Hydroxy-2-oxoglutarate + L-Glutamate (R05052, EC 2.6.1.1). Catalysed by aspartate aminotransferase, cytoplasmic: 111612991, Got1 (111637361), 111641658; aspartate aminotransferase, mitochondrial: Got2 (111638823).
- (4R)-4-Hydroxy-2-oxoglutarate => Glyoxylate + Pyruvate. (4R)-4-Hydroxy-2-oxoglutarate <=> Pyruvate + Glyoxylate (R00471, EC 4.1.3.16). Catalysed by 4-hydroxy-2-oxoglutarate aldolase: 111618478.
- L-1-Pyrroline-3-hydroxy-5-carboxylate => L-erythro-4-Hydroxyglutamate. L-1-Pyrroline-3-hydroxy-5-carboxylate + NAD+ + 2 H2O <=> L-erythro-4-Hydroxyglutamate + NADH + H+ (R04444, EC 1.2.1.88). Catalysed by 1-pyrroline-5-carboxylate dehydrogenase: 111626060.
- L-1-Pyrroline-3-hydroxy-5-carboxylate => L-erythro-4-Hydroxyglutamate. L-1-Pyrroline-3-hydroxy-5-carboxylate + NADP+ + 2 H2O <=> L-erythro-4-Hydroxyglutamate + NADPH + H+ (R04445, EC 1.2.1.88). Catalysed by 1-pyrroline-5-carboxylate dehydrogenase: 111626060.
- D-Proline => 1-Pyrroline-2-carboxylate. D-Proline + Oxygen <=> 1-Pyrroline-2-carboxylate + Hydrogen peroxide (R02894, EC 1.4.3.3). Catalysed by D-amino-acid oxidase: Daao2 (111620567).
- Peptide => L-Proline. Peptide + H2O <=> L-Proline + Peptide (R00135, EC 3.4.11.5). Catalysed by cytosol aminopeptidase: 111632884.
- trans-3-Hydroxy-L-proline => 1-Pyrroline-2-carboxylate. trans-3-Hydroxy-L-proline <=> 1-Pyrroline-2-carboxylate + H2O (R04374, EC 4.2.1.77). Catalysed by trans-L-3-hydroxyproline dehydratase: 111618061.

[Modules complete in this genome]
- Polyamine biosynthesis, arginine => ornithine => putrescine (M00134)
- GABA biosynthesis, eukaryotes, putrescine => GABA (M00135)
- Proline biosynthesis, glutamate => proline (M00015)
- Proline degradation, proline => glutamate (M00970)
- Proline metabolism (M00972)
